Dimethylallyl diphosphate biosynthesis in Chitinophaga japonensis

Class: Isoprenoid biosynthesis. Proteins placed by automatic annotation (unreviewed entries).

Other members. Genes: LX66_4176 (A0A562T052)
